Phosphatidylglycerol biosynthesis in Heliorestis acidaminivorans

Class: Phospholipid metabolism. Proteins placed by automatic annotation (unreviewed entries).

Sub-pathway: phosphatidylglycerol from CDP-diacylglycerol
Step 1 of 2: CDP-diacylglycerol--glycerol-3-phosphate 1-phosphatidyltransferase (EC 2.7.8.5). Genes: pgsA (F9B85_00210, A0A6I0F3R6)
  a CDP-1,2-diacyl-sn-glycerol + sn-glycerol 3-phosphate = a 1,2-diacyl-sn-glycero-3-phospho-(1'-sn-glycero-3'-phosphate) + CMP + H(+) [RHEA:12593]
